Organism: Davidia involucrata
Source: MapMan bin assignment (PLAZA 5.0)

Genes assigned to this bin (2):
- Dinv17262
- Dinv29163

MapMan bin: Protein homeostasis > ubiquitin-proteasome system > membrane-associated protein degradation > ER-associated protein degradation (ERAD) > HRD1 E3 ubiquitin ligase complex > E3 ubiquitin ligase component HRD1
Identifier: 19.2.4.2.1.1
Parent bin: Protein homeostasis > ubiquitin-proteasome system > membrane-associated protein degradation > ER-associated protein degradation (ERAD) > HRD1 E3 ubiquitin ligase complex
